Type II secretion/Type IV pili in Frondihabitans PAMC 28766 SR6

Genome GCF_001577365.1 (Actinomycetota); 7 of 27 orthologous groups present.

- GspE, Type II secretion system/type IV pilus assembly ATPase GspE/PulE/PilB (COG2804): AX769_RS05920 (WP_066277036.1, 555 aa)
- GspF, Type II secretion system/type IV pilus membrane platform protein GspF/PulF/PilC (COG1459): AX769_RS05930 (WP_066277039.1, 408 aa)
- GspL, Type II secretion system/type IV pilus alignment protein GspL/PulL/PilM (COG4972): AX769_RS05960 (WP_066277052.1, 349 aa)
- GspO, Type II secretion system/type IV prepilin peptidase GspO/PulO/PilD (COG1989): AX769_RS05955 (WP_157887787.1, 279 aa), AX769_RS08785 (WP_066278289.1, 176 aa)
- GspO, Type II secretion system/type IV prepilin peptidase GspO/PulO/PilD (COG2165): AX769_RS05940 (WP_066277041.1, 462 aa)
- PulJ, Type II secretion system protein PulJ/XcpW (COG4795): AX769_RS05945 (WP_066277044.1, 233 aa)
- PilT, Type IV pilus retraction ATPase PilT/PilU (COG2805): AX769_RS22925 (WP_082763522.1, 540 aa)
Not found in this genome: EpsS (COG6003), FimT (COG4970), GspC (COG3031), GspD (COG1450), GspM (COG3166), GspN (COG6001), GspS (COG6002), ComE (COG4796), PilO (COG3167), FimV (COG3170), PilA (COG4969), PilE (COG4968), PilF (COG3063), PilJ (COG6004), PilV (COG4967), PilW (COG4966), PilX (COG4726), PilY1 (COG3419), PilX2 (COG6006), PilY2 (COG6005)
